(R)-pantothenate biosynthesis in Pseudoalteromonas piscicida

Class: Cofactor biosynthesis. Proteins placed by automatic annotation (unreviewed entries).

Sub-pathway: (R)-pantoate from 3-methyl-2-oxobutanoate
Step 1 of 2: 3-methyl-2-oxobutanoate hydroxymethyltransferase (EC 2.1.2.11). Genes: panB (CEX98_20760, A0A2A5JK51)
  (6R)-5,10-methylene-5,6,7,8-tetrahydrofolate + 3-methyl-2-oxobutanoate + H2O = 2-dehydropantoate + (6S)-5,6,7,8-tetrahydrofolate [RHEA:11824]
Step 2 of 2: 2-dehydropantoate 2-reductase (EC 1.1.1.169). Genes: CEX98_12260 (A0A2A5JPR1)
  (R)-pantoate + NADP(+) = 2-dehydropantoate + NADPH + H(+) [RHEA:16233]

Sub-pathway: (R)-pantothenate from (R)-pantoate and beta-alanine
Step 1 of 1: pantoate--beta-alanine ligase (AMP-forming) (EC 6.3.2.1). Genes: panC (CEX98_20755, A0A2A5JKQ2)
  (R)-pantoate + beta-alanine + ATP = (R)-pantothenate + AMP + diphosphate + H(+) [RHEA:10912]
